Glycine biosynthesis in Marinigracilibium pacificum

Class: Amino-acid biosynthesis. Proteins placed by automatic annotation (unreviewed entries).

Sub-pathway: glycine from L-serine
Step 1 of 1: glycine hydroxymethyltransferase (EC 2.1.2.1). Genes: glyA (HH304_00955, A0A848IY88)
  (6R)-5,10-methylene-5,6,7,8-tetrahydrofolate + glycine + H2O = (6S)-5,6,7,8-tetrahydrofolate + L-serine [RHEA:15481]
